L-tryptophan biosynthesis in Roseisalinus antarcticus

Class: Amino-acid biosynthesis. Proteins placed by automatic annotation (unreviewed entries).

Sub-pathway: L-tryptophan from chorismate
Step 1 of 5: anthranilate synthase (EC 4.1.3.27). Genes: trpE (ROA7023_00262, A0A1Y5RGN9)
  chorismate + L-glutamine = anthranilate + pyruvate + L-glutamate + H(+) [RHEA:21732]
Step 2 of 5: anthranilate phosphoribosyltransferase (EC 2.4.2.18). Genes: trpD (ROA7023_00266, A0A1Y5RJJ3)
  N-(5-phospho-beta-D-ribosyl)anthranilate + diphosphate = 5-phospho-alpha-D-ribose 1-diphosphate + anthranilate [RHEA:11768]
Step 3 of 5: phosphoribosylanthranilate isomerase (EC 5.3.1.24). Genes: trpF (ROA7023_00745, A0A1Y5RS46)
  N-(5-phospho-beta-D-ribosyl)anthranilate = 1-(2-carboxyphenylamino)-1-deoxy-D-ribulose 5-phosphate [RHEA:21540]
Step 4 of 5: indole-3-glycerol-phosphate synthase (EC 4.1.1.48). Genes: trpC (ROA7023_00267, A0A1Y5RJE4)
  1-(2-carboxyphenylamino)-1-deoxy-D-ribulose 5-phosphate + H(+) = (1S,2R)-1-C-(indol-3-yl)glycerol 3-phosphate + CO2 + H2O [RHEA:23476]
Step 5 of 5: tryptophan synthase (EC 4.2.1.20). Genes: trpB (ROA7023_00746, A0A1Y5RTT1), trpA (ROA7023_02128, A0A1Y5T0V1)
  (1S,2R)-1-C-(indol-3-yl)glycerol 3-phosphate + L-serine = D-glyceraldehyde 3-phosphate + L-tryptophan + H2O [RHEA:10532]
